L-tryptophan degradation via kynurenine pathway in Acidovorax carolinensis

Class: Amino-acid degradation. Proteins placed by automatic annotation (unreviewed entries).

Sub-pathway: L-kynurenine from L-tryptophan
Step 1 of 2: tryptophan 2,3-dioxygenase (EC 1.13.11.11). Genes: kynA (CBP34_04735, A0A240U127), kynA (CBP36_05200, A0A240UA10)
  L-tryptophan + O2 = N-formyl-L-kynurenine [RHEA:24536]
Step 2 of 2: arylformamidase (EC 3.5.1.9). Genes: kynB (CBP36_05210, A0A240UBD4)
  N-formyl-L-kynurenine + H2O = L-kynurenine + formate + H(+) [RHEA:13009]
